MapMan bin: RNA processing > pre-mRNA splicing > spliceosome-associated non-snRNP MOS4-associated complex (MAC) > associated components > component Bud31
Species: Dioscorea dumetorum
Database: MapMan bin assignment (PLAZA 5.0)
Identifier: 16.2.5.2.9
Parent bin: RNA processing > pre-mRNA splicing > spliceosome-associated non-snRNP MOS4-associated complex (MAC) > associated components

Genes assigned to this bin (2):
- DDU556G1002
- DDU496G0033
